Ergosterol biosynthesis in Paracoccidioides lutzii

Class: Steroid metabolism. Proteins placed by automatic annotation (unreviewed entries).

Other members. Genes: PAAG_05857 (C1H516)
